Organism: Phyllostachys edulis
Source: MapMan bin assignment (PLAZA 5.0)

Kinase (1):
PH02Gene28816

Monophosphate glycosylase (1):
PH02Gene47248

MapMan bin: Nucleotide metabolism > pyrimidines > catabolism > pseudouridine catabolic pathway
Identifier: 6.2.4.7
Parent bin: Nucleotide metabolism > pyrimidines > catabolism
Child terms with annotated genes: Nucleotide metabolism > pyrimidines > catabolism > pseudouridine catabolic pathway > pseudouridine kinase (PUKI) (1); Nucleotide metabolism > pyrimidines > catabolism > pseudouridine catabolic pathway > pseudouridine monophosphate glycosylase (PUMY) (1)
